Chorismate biosynthesis in Compostibacillus humi

Class: Metabolic intermediate biosynthesis. Proteins placed by automatic annotation (unreviewed entries).

Sub-pathway: chorismate from D-erythrose 4-phosphate and phosphoenolpyruvate
Step 2 of 7: 3-dehydroquinate synthase (EC 4.2.3.4). Genes: aroB (GCM10010978_02180, A0A8J2ZQE1)
  7-phospho-2-dehydro-3-deoxy-D-arabino-heptonate = 3-dehydroquinate + phosphate [RHEA:21968]
Step 3 of 7: 3-dehydroquinate dehydratase (EC 4.2.1.10). Genes: aroD (GCM10010978_25050, A0A8J2XIS6)
  3-dehydroquinate = 3-dehydroshikimate + H2O [RHEA:21096]
Step 4 of 7: shikimate dehydrogenase (NADP(+)) (EC 1.1.1.25). Genes: aroE (GCM10010978_01250, A0A8J2ZP41)
  shikimate + NADP(+) = 3-dehydroshikimate + NADPH + H(+) [RHEA:17737]
Step 5 of 7: shikimate kinase (EC 2.7.1.71). Genes: aroK (GCM10010978_27050, A0A8J2TS45)
  shikimate + ATP = 3-phosphoshikimate + ADP + H(+) [RHEA:13121]
Step 6 of 7: 3-phosphoshikimate 1-carboxyvinyltransferase (EC 2.5.1.19). Genes: aroA (GCM10010978_02150, A0A8J2ZP91)
  3-phosphoshikimate + phosphoenolpyruvate = 5-O-(1-carboxyvinyl)-3-phosphoshikimate + phosphate [RHEA:21256]
Step 7 of 7: chorismate synthase (EC 4.2.3.5). Genes: aroC1 (GCM10010978_02190, A0A8J3EJ15)
  5-O-(1-carboxyvinyl)-3-phosphoshikimate = chorismate + phosphate [RHEA:21020]
